A KEGG organism pathway
Organism: Prunus dulcis (almond) (Eukaryotes > Plants > Eudicots > Rose family)
The steps and any description are KEGG's general ones. This genome's genes are matched to them by orthology.
Only part of this genome's gene assignments is listed here.

## Reactions
* 1D-myo-Inositol 3-phosphate => myo-Inositol. 1D-myo-Inositol 3-phosphate + H2O <=> myo-Inositol + Orthophosphate (R01187, EC 3.1.3.25). Catalysed by myo-inositol-1(or 4)-monophosphatase: 117626478; inositol-phosphate phosphatase / L-galactose 1-phosphate phosphatase: 117624102; inositol-phosphate phosphatase / L-galactose 1-phosphate phosphatase / histidinol-phosphatase: 117637438.
* myo-Inositol + CDP-diacylglycerol => 1-Phosphatidyl-D-myo-inositol. CDP-diacylglycerol + myo-Inositol <=> CMP + 1-Phosphatidyl-D-myo-inositol (R01802, EC 2.7.8.11). Catalysed by CDP-diacylglycerol--inositol 3-phosphatidyltransferase: 117634027.
* 1-Phosphatidyl-D-myo-inositol => 1,2-Diacyl-sn-glycerol + Inositol 1-phosphate. 1-Phosphatidyl-D-myo-inositol + H2O <=> Inositol 1-phosphate + 1,2-Diacyl-sn-glycerol (R03332, EC 3.1.4.11). Catalysed by phosphatidylinositol phospholipase C, delta: 117617146, 117619450, 117630943, 117630945, 117631285.
* Inositol 1-phosphate => myo-Inositol. Inositol 1-phosphate + H2O <=> myo-Inositol + Orthophosphate (R01185, EC 3.1.3.25). Catalysed by myo-inositol-1(or 4)-monophosphatase: 117626478; inositol-phosphate phosphatase / L-galactose 1-phosphate phosphatase: 117624102; inositol-phosphate phosphatase / L-galactose 1-phosphate phosphatase / histidinol-phosphatase: 117637438.
* 1,2-Diacyl-sn-glycerol => Phosphatidate. ATP + 1,2-Diacyl-sn-glycerol <=> ADP + Phosphatidate (R02240, EC 2.7.1.107). Catalysed by diacylglycerol kinase (ATP): 117621580, 117621869, 117623964, 117625113, 117626534, 117627151, 117630704.
* Phosphatidate => CDP-diacylglycerol. CTP + Phosphatidate <=> Diphosphate + CDP-diacylglycerol (R01799, EC 2.7.7.41). Catalysed by phosphatidate cytidylyltransferase: 117619914, 117626138.
* 1-Phosphatidyl-D-myo-inositol => 1-Phosphatidyl-1D-myo-inositol 4-phosphate. ATP + 1-Phosphatidyl-D-myo-inositol <=> ADP + 1-Phosphatidyl-1D-myo-inositol 4-phosphate (R03361, EC 2.7.1.67). Catalysed by phosphatidylinositol 4-kinase A: 117636556; phosphatidylinositol 4-kinase B: 117620935.
* 1-Phosphatidyl-1D-myo-inositol 4-phosphate => 1-Phosphatidyl-D-myo-inositol 4,5-bisphosphate. ATP + 1-Phosphatidyl-1D-myo-inositol 4-phosphate <=> ADP + 1-Phosphatidyl-D-myo-inositol 4,5-bisphosphate (R03469, EC 2.7.1.68). Catalysed by 1-phosphatidylinositol-4-phosphate 5-kinase: 117617823, 117619237, 117619495, 117631388, 117634200, 117634474, 117634495.
* 1-Phosphatidyl-D-myo-inositol 4,5-bisphosphate => D-myo-Inositol 1,4,5-trisphosphate + 1,2-Diacyl-sn-glycerol. 1-Phosphatidyl-D-myo-inositol 4,5-bisphosphate + H2O <=> D-myo-Inositol 1,4,5-trisphosphate + 1,2-Diacyl-sn-glycerol (R03435, EC 3.1.4.11). Catalysed by phosphatidylinositol phospholipase C, delta: 117617146, 117619450, 117630943, 117630945, 117631285.
* 1D-myo-Inositol 1,4-bisphosphate => myo-Inositol 4-phosphate. 1D-myo-Inositol 1,3,4-trisphosphate + H2O <=> D-myo-Inositol 3,4-bisphosphate + Orthophosphate (R03427, EC 3.1.3.57). Catalysed by 3'(2'), 5'-bisphosphate nucleotidase / inositol polyphosphate 1-phosphatase: 117625973.
* myo-Inositol 4-phosphate => myo-Inositol. myo-Inositol 4-phosphate + H2O <=> myo-Inositol + Orthophosphate (R01186, EC 3.1.3.25). Catalysed by myo-inositol-1(or 4)-monophosphatase: 117626478; inositol-phosphate phosphatase / L-galactose 1-phosphate phosphatase: 117624102; inositol-phosphate phosphatase / L-galactose 1-phosphate phosphatase / histidinol-phosphatase: 117637438.
* 1D-myo-Inositol 1,3,4-trisphosphate => D-myo-Inositol 3,4-bisphosphate. 1D-myo-Inositol 1,4-bisphosphate + H2O <=> myo-Inositol 4-phosphate + Orthophosphate (R03393, EC 3.1.3.57). Catalysed by 3'(2'), 5'-bisphosphate nucleotidase / inositol polyphosphate 1-phosphatase: 117625973.
* 1D-myo-Inositol 1,3,4-trisphosphate => 1D-myo-Inositol 1,3,4,6-tetrakisphosphate. ATP + 1D-myo-Inositol 1,3,4-trisphosphate <=> ADP + 1D-myo-Inositol 1,3,4,6-tetrakisphosphate (R03429, EC 2.7.1.159). Catalysed by inositol-1,3,4-trisphosphate 5/6-kinase / inositol-tetrakisphosphate 1-kinase: 117614794, 117619036, 117628820, 117638703.
* 1D-myo-Inositol 1,3,4,6-tetrakisphosphate => 1D-myo-Inositol 1,3,4,5,6-pentakisphosphate. ATP + 1D-myo-Inositol 1,3,4,6-tetrakisphosphate <=> ADP + 1D-myo-Inositol 1,3,4,5,6-pentakisphosphate (R03478, EC 2.7.1.140). Catalysed by inositol-polyphosphate multikinase: 117627275.
* 1D-myo-Inositol 1,3,4,5,6-pentakisphosphate => Phytic acid. Phytic acid + ADP <=> 1D-myo-Inositol 1,3,4,5,6-pentakisphosphate + ATP (R05202, EC 2.7.1.158). Catalysed by inositol-pentakisphosphate 2-kinase: 117612294, 117615298.
* Phytic acid => 1-Diphosinositol pentakisphosphate. ATP + Phytic acid <=> ADP + 1-Diphosinositol pentakisphosphate (R05799, EC 2.7.4.24). Catalysed by inositol-hexakisphosphate/diphosphoinositol-pentakisphosphate 1-kinase: 117620775.
* 5-PP-InsP5 => 1D-myo-Inositol 1,5-bis(diphosphate) 2,3,4,6-tetrakisphosphate. ATP + 5-PP-InsP5 <=> ADP + 1D-myo-Inositol 1,5-bis(diphosphate) 2,3,4,6-tetrakisphosphate (R08964, EC 2.7.4.24). Catalysed by inositol-hexakisphosphate/diphosphoinositol-pentakisphosphate 1-kinase: 117620775.
* 1D-myo-Inositol 1,3,4,5-tetrakisphosphate => 1D-myo-Inositol 1,3,4,5,6-pentakisphosphate. ATP + 1D-myo-Inositol 1,3,4,5-tetrakisphosphate <=> ADP + 1D-myo-Inositol 1,3,4,5,6-pentakisphosphate (R10953, EC 2.7.1.151). Catalysed by inositol-polyphosphate multikinase: 117627275.
* D-myo-Inositol 1,4,5-trisphosphate => 1D-myo-Inositol 1,4,5,6-tetrakisphosphate. ATP + D-myo-Inositol 1,4,5-trisphosphate <=> ADP + 1D-myo-Inositol 1,4,5,6-tetrakisphosphate (R05800, EC 2.7.1.151). Catalysed by inositol-polyphosphate multikinase: 117627275.
* 1D-myo-Inositol 1,4,5,6-tetrakisphosphate => 1D-myo-Inositol 1,3,4,5,6-pentakisphosphate. ATP + 1D-myo-Inositol 1,4,5,6-tetrakisphosphate <=> ADP + 1D-myo-Inositol 1,3,4,5,6-pentakisphosphate (R05801, EC 2.7.1.151). Catalysed by inositol-polyphosphate multikinase: 117627275.
* 1-Phosphatidyl-1D-myo-inositol 3-phosphate => 1-Phosphatidyl-D-myo-inositol. 1-Phosphatidyl-1D-myo-inositol 3-phosphate + H2O <=> 1-Phosphatidyl-D-myo-inositol + Orthophosphate (R03363, EC 3.1.3.67). Catalysed by phosphatidylinositol-3,4,5-trisphosphate 3-phosphatase and dual-specificity protein phosphatase PTEN: 117623200, 117629801, 117636348.
* 1-Phosphatidyl-D-myo-inositol => 1-Phosphatidyl-1D-myo-inositol 3-phosphate. ATP + 1-Phosphatidyl-D-myo-inositol <=> ADP + 1-Phosphatidyl-1D-myo-inositol 3-phosphate (R03362, EC 2.7.1.137). Catalysed by phosphatidylinositol 3-kinase: 117616780.
* 1-Phosphatidyl-1D-myo-inositol 3-phosphate => 1-Phosphatidyl-1D-myo-inositol 3,5-bisphosphate. ATP + 1-Phosphatidyl-1D-myo-inositol 3-phosphate <=> ADP + 1-Phosphatidyl-1D-myo-inositol 3,5-bisphosphate (R05802, EC 2.7.1.150). Catalysed by 1-phosphatidylinositol-3-phosphate 5-kinase: 117620678, 117621763, 117633738, 117636789.
* 1-Phosphatidyl-1D-myo-inositol 3,5-bisphosphate => 1-Phosphatidyl-1D-myo-inositol 5-phosphate. 1-Phosphatidyl-1D-myo-inositol 3,5-bisphosphate + H2O <=> 1-Phosphatidyl-1D-myo-inositol 5-phosphate + Orthophosphate (R10928, EC 3.1.3.95). Catalysed by myotubularin-related protein 1/2: 117617226.
* Phosphatidylinositol-3,4,5-trisphosphate => 1-Phosphatidyl-D-myo-inositol 4,5-bisphosphate. Phosphatidylinositol-3,4,5-trisphosphate + H2O <=> 1-Phosphatidyl-D-myo-inositol 4,5-bisphosphate + Orthophosphate (R04513, EC 3.1.3.67). Catalysed by phosphatidylinositol-3,4,5-trisphosphate 3-phosphatase and dual-specificity protein phosphatase PTEN: 117623200, 117629801, 117636348.
* 1-Phosphatidyl-1D-myo-inositol 4-phosphate => 1,2-Diacyl-sn-glycerol + 1D-myo-Inositol 1,4-bisphosphate. 1-Phosphatidyl-1D-myo-inositol 4-phosphate + H2O <=> 1D-myo-Inositol 1,4-bisphosphate + 1,2-Diacyl-sn-glycerol (R10952, EC 3.1.4.11). Catalysed by phosphatidylinositol phospholipase C, delta: 117617146, 117619450, 117630943, 117630945, 117631285.
* 1-Phosphatidyl-D-myo-inositol => 1-Phosphatidyl-1D-myo-inositol 5-phosphate. ATP + 1-Phosphatidyl-D-myo-inositol <=> ADP + 1-Phosphatidyl-1D-myo-inositol 5-phosphate (R10951, EC 2.7.1.150). Catalysed by 1-phosphatidylinositol-3-phosphate 5-kinase: 117620678, 117621763, 117633738, 117636789.

## Other genes on the map
* 117613936: calcium-binding protein CP1 [K02183]
* 117616012: probable calcium-binding protein CML45 [K02183]
* 117623463: probable calcium-binding protein CML46 [K02183]
* 117625761: calmodulin-7 [K02183]
* 117628475: probable calcium-binding protein CML46 [K02183]
* 117628482: calmodulin-like [K02183]
* 117628707: calmodulin-like [K02183]
* 117628800: calmodulin-like [K02183]
* 117634573: calmodulin-7 [K02183]

Name of this pathway: Phosphatidylinositol signaling system - Prunus dulcis (almond)
KEGG pathway pdul04070
Class: Environmental Information Processing > Signal transduction
